Organism: Siansivirga zeaxanthinifaciens CC-SAMT-1. Proteins placed by automatic annotation (unreviewed entries).

Sub-pathway: adenosylcobalamin from cob(II)yrinate a,c-diamide
Step 2 of 7: corrinoid adenosyltransferase (EC 2.5.1.17). Genes: AW14_09290 (A0A0C5VXG3)
  2 cob(II)yrinate a,c diamide + reduced [electron-transfer flavoprotein] + 2 ATP = 2 adenosylcob(III)yrinate a,c-diamide + 2 triphosphate + oxidized [electron-transfer flavoprotein] + 3 H(+) [RHEA:11528]
  2 cob(II)alamin + reduced [electron-transfer flavoprotein] + 2 ATP = 2 adenosylcob(III)alamin + 2 triphosphate + oxidized [electron-transfer flavoprotein] + 3 H(+) [RHEA:28671]

Pathway: adenosylcobalamin biosynthesis (cofactor biosynthesis) in Siansivirga zeaxanthinifaciens CC-SAMT-1.
